Organism: Mus musculus (translated from human by orthology)
Modification: phosphorylation
Evidence: text mining, prediction, high-throughput screens or automatic expansion of pathway diagrams; not curated as such by hand; the effect may be indirect

Proteins and sites reported downstream:
Dgcr8: Tyr267 [PhosphoNetworks]

Upstream protein: Npr2
Protein name: Atrial natriuretic peptide receptor 2